Organism: Sorghum bicolor
Source: MapMan bin assignment (PLAZA 5.0)

Genes assigned to this bin (1):
- LOC8070289 (actin-related protein 8)

MapMan bin: Chromatin organisation > nucleosome remodeling > INO80 chromatin remodeling complex > component ARP8
Identifier: 12.4.3.3
Parent bin: Chromatin organisation > nucleosome remodeling > INO80 chromatin remodeling complex
